Coenzyme M-coenzyme B heterodisulfide reduction in Methanobacterium paludis

Class: Cofactor metabolism. Proteins placed by automatic annotation (unreviewed entries).

Other members. Genes: MSWAN_1552 (F6D1T9), MSWAN_1553 (F6D1U0), MSWAN_1005 (F6D388), MSWAN_2320 (F6D5H3), MSWAN_0048 (F6D7F4)
